One subsystem of EMBL GEMs Vibrio diazotrophicus NBRC 103148, a genome-scale metabolic model of Vibrio diazotrophicus NBRC 103148: 4 reactions and 2 genes.
The model file names no subsystems; reactions are grouped by the subsystem or pathway that their identifiers have in BiGG, VMH, KEGG or MetaCyc, so a group may be only a fragment of its pathway.

1. Nicotinate-mononucleotide adenylyltransferase, EC 6.3.5.1
   ATP + Deamino-NAD+ + L-Glutamine + H2O → AMP + L-Glutamate + H+ + Nicotinamide adenine dinucleotide + Diphosphate  (cytosol)
   Genes: nadE

2. Nicotinamide ribonucleotide phosphohydrolase, EC 3.1.3.5
   H2O + NMN → Phosphate + N Ribosylnicotinamide C11H15N2O5  (cytosol)
   Genes: sucC

3. Nucleotide phosphatase, EC 2.4.2.1
   H+ + Nicotinate + Alpha-D-Ribose 1-phosphate → Phosphate + Nicotinate D-ribonucleoside  (cytosol)

4. Nicotinate D-ribonucleotide synthase (ATP), EC 2.7.1.173
   ATP + Nicotinate D-ribonucleoside → ADP + H+ + Nicotinate D-ribonucleotide  (cytosol)
   Genes: sucC

Subsystem: NAD Metabolism